Oxidative phosphorylation - Hevea brasiliensis (rubber tree)
KEGG pathway hbr00190
Organism: Hevea brasiliensis (rubber tree) (Eukaryotes > Plants > Eudicots > Spurge family)
Projected from a reference pathway through KEGG orthologs, so not all of it need apply to this organism.
Class: Metabolism > Energy metabolism

[Reactions]
* Succinate + Quinone => Fumarate + Hydroquinone. Quinone + Succinate <=> Hydroquinone + Fumarate (R02164, EC 1.3.5.1). Catalysed by succinate dehydrogenase (ubiquinone) flavoprotein subunit: 110665020, 110634321; succinate dehydrogenase (ubiquinone) iron-sulfur subunit: 110656600, 110662897.
* Ubiquinone + NADH + H+ => Ubiquinol + NAD+. Ubiquinone + NADH + H+ + 4 H+ <=> Ubiquinol + NAD+ + 4 H+ (R11945, EC 7.1.1.2). Catalysed by NADH-ubiquinone oxidoreductase chain 2: 110654472; NADH-ubiquinone oxidoreductase chain 3: 110668638; NADH-ubiquinone oxidoreductase chain 4: 110639967; NADH dehydrogenase (ubiquinone) Fe-S protein 1: 110645917, 110637181; NADH dehydrogenase (ubiquinone) Fe-S protein 7: 110644806, 110647003, 110667405; NADH dehydrogenase (ubiquinone) Fe-S protein 8: 110645479, 110645484, 110669160; NADH dehydrogenase (ubiquinone) flavoprotein 1: 110640467, 110640481; NADH dehydrogenase (ubiquinone) flavoprotein 2: 110665447, 110659662; NAD(P)H-quinone oxidoreductase subunit 1: ndhA (10351957); NAD(P)H-quinone oxidoreductase subunit 2: ndhB (10351990), ndhB (10351948); NAD(P)H-quinone oxidoreductase subunit 3: ndhC (10351909); NAD(P)H-quinone oxidoreductase subunit 4: 110653896, ndhD (10351952); NAD(P)H-quinone oxidoreductase subunit 4L: ndhE (10351954); NAD(P)H-quinone oxidoreductase subunit 5: ndhF (10352004); NAD(P)H-quinone oxidoreductase subunit 6: ndhG (10351955); NAD(P)H-quinone oxidoreductase subunit H: 110669895, ndhH (10351958); NAD(P)H-quinone oxidoreductase subunit I: ndhI (10351956); NAD(P)H-quinone oxidoreductase subunit J: ndhJ (10351980); NAD(P)H-quinone oxidoreductase subunit K: 110667426, ndhK (10351908).
* Ubiquinone + Succinate <=> Ubiquinol + Fumarate (R13223, EC 1.3.5.1). Catalysed by succinate dehydrogenase (ubiquinone) flavoprotein subunit: 110665020, 110634321; succinate dehydrogenase (ubiquinone) iron-sulfur subunit: 110656600, 110662897.

[Other genes on the map]
* 110661210: NADH dehydrogenase [ubiquinone] iron-sulfur protein 4, mitochondrial-like isoform X1 [K03937]
* 110666455: NADH dehydrogenase [ubiquinone] iron-sulfur protein 4, mitochondrial-like isoform X1 [K03937]
* 110654624: NADH dehydrogenase [ubiquinone] iron-sulfur protein 4, mitochondrial-like isoform X1 [K03937]
* 110654726: NADH dehydrogenase [ubiquinone] iron-sulfur protein 5-B-like [K03938]
* 110635830: NADH dehydrogenase [ubiquinone] iron-sulfur protein 5-B [K03938]
* 110641417: NADH dehydrogenase [ubiquinone] iron-sulfur protein 6, mitochondrial-like [K03939]
* 110641428: NADH dehydrogenase [ubiquinone] iron-sulfur protein 6, mitochondrial [K03939]
* 110667716: NADH dehydrogenase [ubiquinone] 1 alpha subcomplex subunit 1 [K03945]
* 110661518: NADH dehydrogenase [ubiquinone] 1 alpha subcomplex subunit 1-like [K03945]
* 110664474: NADH dehydrogenase [ubiquinone] 1 alpha subcomplex subunit 2 [K03946]
* 110633129: LOW QUALITY PROTEIN: NADH dehydrogenase [ubiquinone] 1 alpha subcomplex subunit 2-like [K03946]
* 110658203: probable NADH dehydrogenase [ubiquinone] 1 alpha subcomplex subunit 5, mitochondrial [K03949]
* 110637430: probable NADH dehydrogenase [ubiquinone] 1 alpha subcomplex subunit 5, mitochondrial [K03949]
* 110666887: NADH dehydrogenase [ubiquinone] 1 alpha subcomplex subunit 6-like [K03950]
* 110641839: NADH dehydrogenase [ubiquinone] 1 alpha subcomplex subunit 6-like [K03950]
* 110670921: NADH dehydrogenase [ubiquinone] 1 alpha subcomplex subunit 8-B-like [K03952]
* 110631935: NADH dehydrogenase [ubiquinone] 1 alpha subcomplex subunit 8-B [K03952]
* 110655662: NADH dehydrogenase [ubiquinone] 1 alpha subcomplex subunit 9, mitochondrial-like [K03953]
* 110639686: NADH dehydrogenase [ubiquinone] 1 alpha subcomplex subunit 9, mitochondrial-like [K03953]
* 110649115: acyl carrier protein 1, mitochondrial isoform X1 [K03955]
* 110659925: acyl carrier protein 2, mitochondrial-like [K03955]
* 110666484: acyl carrier protein 3, mitochondrial [K03955]
* 110663923: acyl carrier protein 1, mitochondrial-like isoform X1 [K03955]
* 110639145: acyl carrier protein 2, mitochondrial-like [K03955]
* 110667675: probable NADH dehydrogenase [ubiquinone] 1 alpha subcomplex subunit 12 [K11352]
* 110662138: NADH dehydrogenase [ubiquinone] 1 alpha subcomplex subunit 13-B-like [K11353]
* 110662147: NADH dehydrogenase [ubiquinone] 1 alpha subcomplex subunit 13-B [K11353]
* 110632194: NADH dehydrogenase [ubiquinone] 1 alpha subcomplex subunit 13-B-like [K11353]
* 110645997: NADH dehydrogenase [ubiquinone] 1 beta subcomplex subunit 7-like [K03963]
* 110668897: NADH dehydrogenase [ubiquinone] 1 beta subcomplex subunit 7-like [K03963]
* 110649181: NADH dehydrogenase [ubiquinone] 1 beta subcomplex subunit 9-like isoform X1 [K03965]
* 110646185: NADH dehydrogenase [ubiquinone] 1 beta subcomplex subunit 9-like [K03965]
* 110650046: NADH dehydrogenase [ubiquinone] 1 beta subcomplex subunit 9-like [K03965]
* 110647092: NADH dehydrogenase [ubiquinone] 1 beta subcomplex subunit 10-B-like [K03966]
* 110652045: NADH dehydrogenase [ubiquinone] 1 beta subcomplex subunit 10-B-like [K03966]
* 110652233: external alternative NAD(P)H-ubiquinone oxidoreductase B2, mitochondrial-like [K03885; EC 1.6.5.9]
* 110668305: external alternative NAD(P)H-ubiquinone oxidoreductase B2, mitochondrial-like [K03885; EC 1.6.5.9]
* 110643082: internal alternative NAD(P)H-ubiquinone oxidoreductase A1, mitochondrial-like [K03885; EC 1.6.5.9]
* 110670822: internal alternative NAD(P)H-ubiquinone oxidoreductase A1, mitochondrial-like [K03885; EC 1.6.5.9]
* 110652350: external alternative NAD(P)H-ubiquinone oxidoreductase B2, mitochondrial-like [K03885; EC 1.6.5.9]
* 110651147: internal alternative NAD(P)H-ubiquinone oxidoreductase A1, mitochondrial-like [K03885; EC 1.6.5.9]
* 110668308: external alternative NAD(P)H-ubiquinone oxidoreductase B1, mitochondrial-like isoform X1 [K03885; EC 1.6.5.9]
* 110666386: internal alternative NAD(P)H-ubiquinone oxidoreductase A1, mitochondrial-like [K03885; EC 1.6.5.9]
* 110666727: external alternative NAD(P)H-ubiquinone oxidoreductase B2, mitochondrial-like [K03885; EC 1.6.5.9]
* 110663618: cytochrome b-c1 complex subunit Rieske-4, mitochondrial-like [K00411; EC 7.1.1.8]
* 110647943: cytochrome b-c1 complex subunit Rieske-4, mitochondrial-like [K00411; EC 7.1.1.8]
* 110664915: cytochrome b-c1 complex subunit Rieske-4, mitochondrial-like [K00411; EC 7.1.1.8]
* 110638596: cytochrome b-c1 complex subunit Rieske-4, mitochondrial-like [K00411; EC 7.1.1.8]
* 110662870: cytochrome c1-2, heme protein, mitochondrial-like [K00413]
* 110644644: cytochrome c1-2, heme protein, mitochondrial isoform X1 [K00413]
* 110635874: cytochrome c1-2, heme protein, mitochondrial-like isoform X1 [K00413]
* 110645273: cytochrome b-c1 complex subunit 6-like isoform X1 [K00416]
* 110645274: cytochrome b-c1 complex subunit 6-like [K00416]
* 110650031: cytochrome b-c1 complex subunit 6-like isoform X1 [K00416]
* 110652790: cytochrome b-c1 complex subunit 7-2-like [K00417]
* 110654069: cytochrome b-c1 complex subunit 7-2-like [K00417]
* 110637335: cytochrome b-c1 complex subunit 7-2 [K00417]
* 110649874: cytochrome b-c1 complex subunit 9-like [K00419]
* 110634358: cytochrome b-c1 complex subunit 9-like [K00419]
* 110665231: protoheme IX farnesyltransferase, mitochondrial-like [K02257; EC 2.5.1.141]
* 110670177: protoheme IX farnesyltransferase, mitochondrial-like isoform X1 [K02257; EC 2.5.1.141]
* 110641942: protoheme IX farnesyltransferase, mitochondrial-like [K02257; EC 2.5.1.141]
* 110654503: LOW QUALITY PROTEIN: uncharacterized protein LOC110654503 [K02262]
* 110639978: uncharacterized protein LOC110639978 isoform X1 [K02261]
* 110646969: putative cytochrome c oxidase subunit 5b-like [K02265]
* 110635881: putative cytochrome c oxidase subunit 5b-like [K02265]
* 110659784: cytochrome c oxidase subunit 6a, mitochondrial-like [K02266]
* 110641974: cytochrome c oxidase subunit 6a, mitochondrial-like isoform X1 [K02266]
* 110647118: cytochrome c oxidase subunit 6b-2 [K02267]
* 110662852: cytochrome c oxidase subunit 6b-1-like [K02267]
* 110632650: cytochrome c oxidase subunit 6b-2 isoform X1 [K02267]
* 110636710: cytochrome c oxidase subunit 6b-1-like [K02267]
* 110639789: cytochrome c oxidase assembly protein COX11, mitochondrial-like isoform X1 [K02258]
* 110654129: cytochrome c oxidase assembly protein COX15 isoform X1 [K02259; EC 1.17.99.9]
* 110652015: cytochrome c oxidase copper chaperone 1-like [K02260]
* 110648631: cytochrome c oxidase copper chaperone 1-like [K02260]
* 110648634: cytochrome c oxidase copper chaperone 1-like [K02260]
* 110672272: cytochrome c [K08738]
* 110669005: cytochrome c [K08738]
* 110632469: cytochrome c [K08738]
* atpA (10351898): ATP synthase CF1 alpha subunit [K02111; EC 7.1.2.2, 7.2.2.1]
* atpB (10351911): ATP synthase CF1 beta subunit [K02112; EC 7.1.2.2, 7.2.2.1]
* 110673463: ATP synthase gamma chain, chloroplastic-like [K02115]
* 110639474: ATP synthase gamma chain, chloroplastic [K02115]
* 110672114: ATP synthase delta chain, chloroplastic-like [K02113]
* 110663771: ATP synthase delta chain, chloroplastic [K02113]
* atpE (10351982): ATP synthase CF1 epsilon subunit [K02114]
* atpI (10351895): ATP synthase CF0 A subunit [K02108]
* atpF (10351897): ATP synthase CF0 B subunit [K02109]
* 110654029: ATP synthase subunit b', chloroplastic [K02109]
* 110654520: uncharacterized protein LOC110654520 [K02109]
* atpH (10351896): ATP synthase CF0 C subunit [K02110]
* 110647108: ATP synthase subunit beta, mitochondrial [K02133; EC 7.1.2.2]
* 110646408: LOW QUALITY PROTEIN: ATP synthase subunit beta, mitochondrial-like [K02133; EC 7.1.2.2]
* 110639736: ATP synthase subunit beta, mitochondrial [K02133; EC 7.1.2.2]
* 110666516: ATP synthase subunit gamma, mitochondrial [K02136]
* 110647878: ATP synthase subunit gamma, mitochondrial-like isoform X1 [K02136]
* 110649039: ATP synthase subunit delta', mitochondrial-like [K02134]
* 110645207: ATP synthase subunit delta', mitochondrial-like [K02134]
* 110645208: ATP synthase subunit delta', mitochondrial-like [K02134]
* 110655130: ATP synthase subunit delta', mitochondrial-like [K02134]
* 110639234: uncharacterized protein LOC110639234 isoform X1 [K02135]
* 110656786: ATP synthase subunit O, mitochondrial [K02137]
* 110648220: ATP synthase subunit d, mitochondrial-like [K02138]
* 110654853: ATP synthase subunit d, mitochondrial-like [K02138]
* 110667351: ATP synthase subunit d, mitochondrial [K02138]
* 110644785: uncharacterized protein LOC110644785 [K02140]
* 110646999: uncharacterized protein LOC110646999 [K02140]
* 110652989: uncharacterized protein LOC110652989 [K02140]
* 110667403: uncharacterized protein LOC110667403 [K02140]
* 110633705: uncharacterized protein LOC110633705 [K02140]
* 110635890: uncharacterized protein LOC110635890 [K02140]
* 110671372: V-type proton ATPase catalytic subunit A-like [K02145; EC 7.1.2.2]
* 110665706: V-type proton ATPase catalytic subunit A [K02145; EC 7.1.2.2]
* 110665943: V-type proton ATPase catalytic subunit A-like [K02145; EC 7.1.2.2]
* 110667156: V-type proton ATPase subunit B2 isoform X1 [K02147]
* 110672070: V-type proton ATPase subunit B2-like isoform X1 [K02147]
* 110661041: V-type proton ATPase subunit B 2 isoform X1 [K02147]
* 110632175: V-type proton ATPase subunit B 2-like [K02147]
* 110650763: V-type proton ATPase subunit C isoform X1 [K02148]
* 110636657: V-type proton ATPase subunit C-like [K02148]
* 110670387: V-type proton ATPase subunit D-like [K02149]
* 110671293: V-type proton ATPase subunit D-like [K02149]
* 110643226: V-type proton ATPase subunit E-like [K02150]
* 110632153: V-type proton ATPase subunit E [K02150]
* 110632154: V-type proton ATPase subunit E-like [K02150]
* 110647142: V-type proton ATPase subunit F-like [K02151]
* 110652795: V-type proton ATPase subunit F isoform X1 [K02151]
* 110647368: V-type proton ATPase subunit G 1-like [K02152]
* 110667292: V-type proton ATPase subunit G1-like [K02152]
* 110646136: V-type proton ATPase subunit G-like [K02152]
* 110647217: V-type proton ATPase subunit G 1-like isoform X1 [K02152]
* 110635314: uncharacterized protein LOC110635314 [K02152]
* 110647196: V-type proton ATPase subunit H [K02144]
* 110668144: V-type proton ATPase subunit a3-like isoform X1 [K02154]
* 110657019: V-type proton ATPase subunit a3-like isoform X1 [K02154]
* 110632726: V-type proton ATPase subunit a2-like isoform X1 [K02154]
* 110634692: V-type proton ATPase subunit a1 [K02154]
* 110666119: V-type proton ATPase 16 kDa proteolipid subunit-like [K02155]
* 110650950: V-type proton ATPase 16 kDa proteolipid subunit-like isoform X1 [K02155]
* 110650988: V-type proton ATPase 16 kDa proteolipid subunit-like [K02155]
* 110656024: V-type proton ATPase subunit c4 [K02155]
* 110649180: V-type proton ATPase 16 kDa proteolipid subunit [K02155]
* 110643806: V-type proton ATPase subunit c4 [K02155]
* 110632346: V-type proton ATPase 16 kDa proteolipid subunit-like [K02155]
* 110654079: V-type proton ATPase subunit c''1-like [K03661]
* 110637312: V-type proton ATPase subunit c''1 [K03661]
* 110653895: V-type proton ATPase subunit d2-like [K02146]
* 110652329: V-type proton ATPase subunit d2 [K02146]
* 110646356: V-type proton ATPase subunit e1 [K02153]
* 110670019: V-type proton ATPase subunit e1-like [K02153]
* 110669433: ATPase 8, plasma membrane-type isoform X1 [K01535; EC 7.1.2.1]
* 110650841: ATPase 9, plasma membrane-type [K01535; EC 7.1.2.1]
* 110645400: ATPase 10, plasma membrane-type [K01535; EC 7.1.2.1]
* 110657329: plasma membrane ATPase 4-like [K01535; EC 7.1.2.1]
* 110664004: ATPase 11, plasma membrane-type-like [K01535; EC 7.1.2.1]
* 110654335: ATPase 11, plasma membrane-type isoform X1 [K01535; EC 7.1.2.1]
* 110658504: plasma membrane ATPase 4-like isoform X1 [K01535; EC 7.1.2.1]
* 110657745: plasma membrane ATPase 1-like [K01535; EC 7.1.2.1]
* 110650545: plasma membrane ATPase 3-like isoform X1 [K01535; EC 7.1.2.1]
* 110660286: plasma membrane ATPase 4-like [K01535; EC 7.1.2.1]
* 110661405: plasma membrane ATPase 1-like [K01535; EC 7.1.2.1]
* 110649647: plasma membrane ATPase 4 [K01535; EC 7.1.2.1]
* 110635631: ATPase 9, plasma membrane-type-like [K01535; EC 7.1.2.1]
* 110632599: plasma membrane ATPase 1-like [K01535; EC 7.1.2.1]
* 110663566: soluble inorganic pyrophosphatase PPA1-like [K01507; EC 3.6.1.1]
* 110661190: soluble inorganic pyrophosphatase 6, chloroplastic-like isoform X1 [K01507; EC 3.6.1.1]
* 110672596: soluble inorganic pyrophosphatase 1 [K01507; EC 3.6.1.1]
* 110666010: soluble inorganic pyrophosphatase 4 isoform X1 [K01507; EC 3.6.1.1]
* 110645359: soluble inorganic pyrophosphatase-like [K01507; EC 3.6.1.1]
* 110646468: soluble inorganic pyrophosphatase 6, chloroplastic-like [K01507; EC 3.6.1.1]
* 110646469: soluble inorganic pyrophosphatase 6, chloroplastic-like [K01507; EC 3.6.1.1]
* 110642865: soluble inorganic pyrophosphatase 4-like [K01507; EC 3.6.1.1]

[Modules complete in this genome]
* NAD(P)H:quinone oxidoreductase, chloroplasts and cyanobacteria (M00145)
* F-type ATPase, prokaryotes and chloroplasts (M00157)
